Non-phosphorylated Entner-Doudoroff pathway in Picrophilus oshimae DSM 9789 DSM 9790

Genome GCF_000008265.1 (Thermoplasmatota); 7 of 11 orthologous groups present.

- Gdh, Glucose 1-dehydrogenase (COG1063; EC 1.1.1.47): PTO_RS03385 (WP_011177440.1, 352 aa), PTO_RS05635 (WP_011177871.1, 359 aa)
- Gnl, Gluconolactonase (COG3386; EC 3.1.1.17): PTO_RS04800 (WP_011177708.1, 273 aa)
- Gad, Gluconate dehydratase (COG4948; EC 4.2.1.39): PTO_RS00100 (WP_192805720.1, 357 aa), PTO_RS00595 (WP_011176917.1, 363 aa), PTO_RS02560 (WP_011177286.1, 391 aa)
- CutA, Glyceraldehyde dehydrogenase large chain (COG1529; EC 1.2.99.8): PTO_RS05885 (WP_011177922.1, 678 aa)
- CutB, Glyceraldehyde dehydrogenase medium chain (COG1319; EC 1.2.99.8): PTO_RS05875 (WP_011177920.1, 287 aa)
- CutC, Glyceraldehyde dehydrogenase small chain (COG2080; EC 1.2.99.8): PTO_RS05880 (WP_011177921.1, 151 aa)
- GckA, Glycerate 2-kinase (COG2379; EC 2.7.1.165): PTO_RS07520 (WP_011178243.1, 415 aa)
Not found in this genome: Gld (COG2303), GntK (COG3265), GntF (COG1070), GarK (COG1929)
